# Phytohormone action > jasmonic acid > perception and signal transduction

Organism: Chenopodium quinoa
Source: MapMan bin assignment (PLAZA 5.0)

Phytohormone action > jasmonic acid > perception and signal transduction > receptor complex (7):
LOC110715732 LOC110684410 AUR62010874 LOC110688060 LOC110699231 AUR62012205 AUR62021387

Identifier: 11.7.2
Parent bin: Phytohormone action > jasmonic acid
Child terms with annotated genes: Phytohormone action > jasmonic acid > perception and signal transduction > receptor complex (7)
